One subsystem of Roseitalea-porphyridii (paromita98/RECONSTRUCTION-OF-GENOME-SCALE-METABOLIC-MODEL), a genome-scale metabolic model of Roseitalea porphyridii: 5 reactions and 19 genes.

reaction | equation | compartment | EC | gene rule | PMID
Succinate-semialdehyde:NAD+ oxidoreductase | H2O + NAD + 4-Oxobutanoate -> 2 H+ + NADH + Succinate | cytosol | 1.2.1.24 | NZ_CP036532_1_1265301_1263973 or NZ_CP036532_1_2038252_2039673 or NZ_CP036532_1_2249264_2247795 or NZ_CP036532_1_2905009_2906436 or NZ_CP036532_1_3247791_3246301 or NZ_CP036532_1_3283718_3282306 or NZ_CP036532_1_577735_579153 or NZ_CP036532_1_674088_675506 or NZ_CP036532_1_830646_829294 | -
Succinate-semialdehyde:NADP+ oxidoreductase | H2O + NADP + 4-Oxobutanoate -> 2 H+ + NADPH + Succinate | cytosol | 1.2.1.79 | NZ_CP036532_1_1265301_1263964 or NZ_CP036532_1_2038252_2039673 or NZ_CP036532_1_2249165_2247795 or NZ_CP036532_1_2904994_2906442 or NZ_CP036532_1_3247791_3246301 or NZ_CP036532_1_3283718_3282306 or NZ_CP036532_1_674118_675515 or NZ_CP036532_1_830652_829303 | -
beta-alanine:2-oxoglutarate aminotransferase | 2-Oxoglutarate + beta-Alanine <-> L-Glutamate + 3-Oxopropanoate | cytosol | 2.6.1.120 | NZ_CP036532_1_2036838_2038202 or NZ_CP036532_1_2468818_2470080 or NZ_CP036532_1_2572234_2570879 or NZ_CP036532_1_2906505_2907848 or NZ_CP036532_1_404604_403465 | -
4-hydroxybutanoate:NADP+ oxidoreductase | H+ + NADPH + 4-Oxobutanoate -> NADP + 4-Hydroxybutanoate | cytosol | 1.2.1.16 | NZ_CP036532_1_3283718_3282306 or NZ_CP036532_1_830646_829294 | -
4-Hydroxybutanoate:NAD+ oxidoreductase | H+ + NADH + 4-Oxobutanoate <-> NAD + 4-Hydroxybutanoate | cytosol | 1.2.1.16 | NZ_CP036532_1_3283718_3282306 or NZ_CP036532_1_830646_829294 | -

Subsystem: 4-aminobutanoate degradation III